Organism: Thalassorhabdomicrobium marinisediminis. Proteins placed by automatic annotation (unreviewed entries).

Member: UDP-N-acetylglucosamine diphosphorylase (EC 2.7.7.23); glucosamine-1-phosphate N-acetyltransferase (EC 2.3.1.157). Genes: glmU (DC363_00125, A0A2T7G0J8)
  N-acetyl-alpha-D-glucosamine 1-phosphate + UTP + H(+) = UDP-N-acetyl-alpha-D-glucosamine + diphosphate [RHEA:13509]
  alpha-D-glucosamine 1-phosphate + acetyl-CoA = N-acetyl-alpha-D-glucosamine 1-phosphate + CoA + H(+) [RHEA:13725]

Pathway: LPS lipid A biosynthesis (bacterial outer membrane biogenesis) in Thalassorhabdomicrobium marinisediminis.
